NAD(+) biosynthesis in Anas platyrhynchos

Class: Cofactor biosynthesis. Proteins placed by automatic annotation (unreviewed entries).

Sub-pathway: nicotinate D-ribonucleotide from nicotinate
Step 1 of 1: nicotinate phosphoribosyltransferase (EC 6.3.4.21). Genes: Anapl_18445 (R0KXV7), Anapl_14003 (R0L159)
  5-phospho-alpha-D-ribose 1-diphosphate + nicotinate + ATP + H2O = nicotinate beta-D-ribonucleotide + ADP + phosphate + diphosphate [RHEA:36163]

Sub-pathway: deamido-NAD(+) from nicotinate D-ribonucleotide
Step 1 of 1: nicotinate-nucleotide adenylyltransferase (EC 2.7.7.18); nicotinamide-nucleotide adenylyltransferase (EC 2.7.7.1). Genes: Anapl_10893 (R0JGY4), Anapl_07768 (R0L3Z9)
  nicotinate beta-D-ribonucleotide + ATP + H(+) = deamido-NAD(+) + diphosphate [RHEA:22860]
  beta-nicotinamide D-ribonucleotide + ATP + H(+) = diphosphate + NAD(+) [RHEA:21360]

Not placed at a step:
Other members. Genes: Anapl_05130 (R0L011)
